Pathway: Pyruvate metabolism - Gemella haemolysans
KEGG pathway gha00620
Organism: Gemella haemolysans (Prokaryotes > Bacteria > Bacilli > Gemella)
Genes are placed on KEGG's reference pathway by orthology. The organism may not use every step.
Only part of this genome's gene assignments is listed here.
Class: Metabolism > Carbohydrate metabolism

## Pyruvate oxidation, pyruvate => acetyl-CoA (module M00307, complete in this genome)
1. Pyruvate + Thiamin diphosphate => 2-(alpha-Hydroxyethyl)thiamine diphosphate. Pyruvate + Thiamin diphosphate <=> 2-(alpha-Hydroxyethyl)thiamine diphosphate + CO2 (R00014, EC 1.2.4.1). Catalysed by pyruvate dehydrogenase E1 component subunit alpha: acoA (NCTC10459_01427); pyruvate dehydrogenase E1 component subunit beta: pdhB (NCTC10459_01426).
2. 2-(alpha-Hydroxyethyl)thiamine diphosphate + Enzyme N6-(lipoyl)lysine <=> [Dihydrolipoyllysine-residue acetyltransferase] S-acetyldihydrolipoyllysine + Thiamin diphosphate (R03270, EC 1.2.4.1). Catalysed by pyruvate dehydrogenase E1 component subunit alpha: acoA; pyruvate dehydrogenase E1 component subunit beta: pdhB.
3. [Dihydrolipoyllysine-residue acetyltransferase] S-acetyldihydrolipoyllysine <=> Acetyl-CoA + Enzyme N6-(dihydrolipoyl)lysine. Acetyl-CoA + Enzyme N6-(dihydrolipoyl)lysine <=> CoA + [Dihydrolipoyllysine-residue acetyltransferase] S-acetyldihydrolipoyllysine (R02569, EC 2.3.1.12). Catalysed by pyruvate dehydrogenase E2 component (dihydrolipoyllysine-residue acetyltransferase): pdhC (NCTC10459_01425).
  Alternative to steps 1-3: Pyruvate => Acetyl-CoA. Pyruvate + CoA + NAD+ <=> Acetyl-CoA + CO2 + NADH + H+ (R00209, EC 1.2.1.104). Catalysed by pyruvate dehydrogenase E1 component subunit alpha: acoA; pyruvate dehydrogenase E1 component subunit beta: pdhB; dihydrolipoyl dehydrogenase: NCTC10459_01424; pyruvate dehydrogenase E2 component (dihydrolipoyllysine-residue acetyltransferase): pdhC. Alternatively: 2 Reduced ferredoxin + Acetyl-CoA + CO2 + 2 H+ <=> 2 Oxidized ferredoxin + Pyruvate + CoA (R01196, EC 1.2.7.11). Catalysed by 2-oxoglutarate/2-oxoacid ferredoxin oxidoreductase subunit alpha: NCTC10459_00479; 2-oxoglutarate/2-oxoacid ferredoxin oxidoreductase subunit beta: porB (NCTC10459_00480).
4. Enzyme N6-(dihydrolipoyl)lysine <=> Enzyme N6-(lipoyl)lysine. Enzyme N6-(dihydrolipoyl)lysine + NAD+ <=> Enzyme N6-(lipoyl)lysine + NADH + H+ (R07618, EC 1.8.1.4). Catalysed by dihydrolipoyl dehydrogenase: NCTC10459_01424.

## Phosphate acetyltransferase-acetate kinase pathway, acetyl-CoA => acetate (module M00579, complete in this genome)
1. Acetyl-CoA <=> Acetyl phosphate. Acetyl-CoA + Orthophosphate <=> CoA + Acetyl phosphate (R00230, EC 2.3.1.8). Catalysed by phosphate acetyltransferase: pta (NCTC10459_01442).
2. Acetyl phosphate <=> Acetate. ATP + Acetate <=> ADP + Acetyl phosphate (R00315, EC 2.7.2.1). Catalysed by acetate kinase: ackA (NCTC10459_00909).

## C4-dicarboxylic acid cycle, NADP - malic enzyme type (module M00172, partly present)
1. Phosphoenolpyruvate => Oxaloacetate. Orthophosphate + Oxaloacetate <=> H2O + Phosphoenolpyruvate + CO2 (R00345, EC 4.1.1.31). Catalysed by phosphoenolpyruvate carboxylase: ppc (NCTC10459_01082).
2. Oxaloacetate <=> (S)-Malate. Reaction R00343.
3. (S)-Malate <=> Pyruvate + CO2. Reaction R00216.
4. Pyruvate <=> Phosphoenolpyruvate. ATP + Pyruvate + Orthophosphate <=> AMP + Phosphoenolpyruvate + Diphosphate (R00206, EC 2.7.9.1). Catalysed by pyruvate, orthophosphate dikinase: ppdK (NCTC10459_01343).

## Further reactions
  Phosphoenolpyruvate => Pyruvate. ATP + Pyruvate <=> ADP + Phosphoenolpyruvate (R00200, EC 2.7.1.40). Catalysed by pyruvate kinase: pyk_1 (NCTC10459_00453), pyk_2 (NCTC10459_01649), pyk_3 (NCTC10459_01672).
  Acetyl-CoA + Formate <=> Pyruvate. Acetyl-CoA + Formate <=> CoA + Pyruvate (R00212, EC 2.3.1.54). Catalysed by formate C-acetyltransferase: pflB (NCTC10459_00558).
  Acetyl-CoA => Acetoacetyl-CoA. 2 Acetyl-CoA <=> CoA + Acetoacetyl-CoA (R00238, EC 2.3.1.9). Catalysed by acetyl-CoA C-acetyltransferase: thlA (NCTC10459_01679).
  (R)-Lactate <=> Pyruvate. (R)-Lactate + NAD+ <=> Pyruvate + NADH + H+ (R00704, EC 1.1.1.28). Catalysed by D-lactate dehydrogenase: NCTC10459_01541.
  Phosphoenolpyruvate => Pyruvate. Nucleoside triphosphate + Pyruvate <=> NDP + Phosphoenolpyruvate (R02320, EC 2.7.1.40). Catalysed by pyruvate kinase: pyk_1, pyk_2, pyk_3.
  (S)-Lactate <=> Pyruvate. (S)-Lactate + NAD+ <=> Pyruvate + NADH + H+ (R00703, EC 1.1.1.27). Catalysed by L-lactate dehydrogenase: ldhP (NCTC10459_00005).
  (R)-S-Lactoylglutathione => (R)-Lactate. (R)-S-Lactoylglutathione + H2O <=> Glutathione + (R)-Lactate (R01736, EC 3.1.2.6). Catalysed by hydroxyacylglutathione hydrolase: pspE (NCTC10459_00210), NCTC10459_00457.
  Methylglyoxal => Pyruvate. Methylglyoxal + NAD+ + H2O <=> Pyruvate + NADH + H+ (R00203, EC 1.2.1.22). Catalysed by lactaldehyde dehydrogenase / glycolaldehyde dehydrogenase: aldA (NCTC10459_01510).
  (S)-Lactaldehyde => (S)-Lactate. (S)-Lactaldehyde + NAD+ + H2O <=> (S)-Lactate + NADH + H+ (R01446, EC 1.2.1.22). Catalysed by lactaldehyde dehydrogenase / glycolaldehyde dehydrogenase: aldA.
  Methylglyoxal => (R)-Lactate. (R)-Lactate <=> Methylglyoxal + H2O (R09796, EC 4.2.1.130). Catalysed by D-lactate dehydratase / protein deglycase: hchA (NCTC10459_00603).
  (R)-S-Lactoylglutathione <=> Methylglyoxal. (R)-S-Lactoylglutathione <=> Glutathione + Methylglyoxal (R02530, EC 4.4.1.5). Catalysed by lactoylglutathione lyase: gloA (NCTC10459_00961).

## Other genes on the map
  NCTC10459_00895: 4-hydroxyphenylacetate degradation bifunctional isomerase\/decarboxylase [K29029; EC 5.3.2.2]

## Modules complete in this genome
  Phosphate acetyltransferase-acetate kinase pathway, acetyl-CoA => acetate (M00579)
  Pyruvate oxidation, pyruvate => acetyl-CoA (M00307)
